One subsystem of Gut microbiome atlas model msp_1277, a genome-scale metabolic model of unclassified Acidaminococcus (metagenomic species pangenome msp_1277): 7 reactions.
The model file names no subsystems; reactions are grouped by the subsystem or pathway that their identifiers have in BiGG, VMH, KEGG or MetaCyc, so a group may be only a fragment of its pathway.

1. D-Ribose 1,5-phosphomutase, EC 5.4.2.2, 5.4.2.7
   Ribose 1-phosphate <=> ribose-5-phosphate  (cytosol)

2. ATP:D-ribose-5-phosphate pyrophosphotransferase, EC 2.7.6.1
   ATP + ribose-5-phosphate => AMP + PRPP  (cytosol)

3. D-Ribulose-5-phosphate 3-epimerase, EC 5.1.3.1
   D-Ribulose5-phosphate <=> D-Xylulose5-phosphate  (cytosol)

4. Sedoheptulose-7-phosphate:D-glyceraldehyde-3-phosphate, EC 2.2.1.1
   Glyceraldehyde3-phosphate + Sedoheptulose7-phosphate => ribose-5-phosphate + D-Xylulose5-phosphate  (cytosol)

5. 6-Phospho-D-glucono-1,5-lactone lactonohydrolase, EC 3.1.1.31
   H2O + 6-phospho-D-glucono-1-5-lactone => H+ + 6-Phospho-D-gluconate  (cytosol)

6. 2-Deoxy-D-ribose 1-phosphate 1,5-phosphomutase, EC 5.4.2.7
   deoxyribose-1-phosphate <=> deoxyribose-5-phosphate  (cytosol)

7. glycerate kinase, EC 2.7.1.31
   ATP + Glycerate => ADP + 2-Phospho-D-glycerate  (cytosol)

Subsystem: Pentose phosphate pathway